Bacterial secretion system - Persicimonas caeni
KEGG pathway pcay03070
Organism: Persicimonas caeni (Prokaryotes > Bacteria > Deltaproteobacteria > Persicimonas)
Derived from the reference map by orthology, which does not show that the pathway is active here.
Class: Environmental Information Processing > Membrane transport

Genes
  FRD00_08210: TolC family protein [K12340]
  FRD00_22110: secretion protein [K03222]
  FRD00_13130: EscR/YscR/HrcR family type III secretion system export apparatus protein [K03226]
  FRD00_03220: FHIPEP family type III secretion protein [K03230]
  FRD00_22125: EscN/YscN/HrcN family type III secretion system ATPase [K03224; EC 7.4.2.8]
  FRD00_22120: hypothetical protein [K03223]
  gspD (FRD00_04975): type II secretion system protein GspD [K02453]
  FRD00_04970: PDZ domain-containing protein [K02452]
  gspF (FRD00_04985): type II secretion system protein GspF [K02455]
  FRD00_04990: prepilin-type N-terminal cleavage/methylation domain-containing protein [K02456]
  FRD00_04995: type II secretion system protein [K02457]
  FRD00_05000: prepilin-type N-terminal cleavage/methylation domain-containing protein [K02458]
  FRD00_05005: prepilin-type N-terminal cleavage/methylation domain-containing protein [K02459]
  FRD00_05015: hypothetical protein [K02461]
  FRD00_05020: hypothetical protein [K02462]
  gspE (FRD00_04980): type II secretion system protein GspE [K02454; EC 7.4.2.8]
  FRD00_22005: type II/IV secretion system protein [K02454; EC 7.4.2.8]
  secD (FRD00_28460): protein translocase subunit SecD [K03072]
  secF (FRD00_28465): protein translocase subunit SecF [K03074]
  secE (FRD00_17700): preprotein translocase subunit SecE [K03073]
  secG (FRD00_21475): preprotein translocase subunit SecG [K03075]
  secY (FRD00_18490): preprotein translocase subunit SecY [K03076]
  yajC (FRD00_28455): preprotein translocase subunit YajC [K03210]
  yidC (FRD00_12220): membrane protein insertase YidC [K03217]
  secA (FRD00_09660): preprotein translocase subunit SecA [K03070; EC 7.4.2.8]
  ftsY (FRD00_27435): signal recognition particle-docking protein FtsY [K03110]
  FRD00_22455: signal recognition particle protein [K03106; EC 3.6.5.4]
  FRD00_10740: hypothetical protein [K03116]
  FRD00_26465: twin-arginine translocase TatA/TatE family subunit [K03116]
  FRD00_14025: hypothetical protein [K03117]
  tatC (FRD00_14020): twin-arginine translocase subunit TatC [K03118]
